N-glycan degradation in Cladophialophora bantiana CBS 173.52

Class: Glycan metabolism. Proteins placed by automatic annotation (unreviewed entries).

Other members. Genes: Z519_01061 (A0A0D2GGK8)
